L-asparagine biosynthesis II

Organism: Humulus lupulus
Source: HopCyc enzyme list, placed on PMN pathways by enzyme name (computationally predicted pathway/genome database)

Steps:
1. ATP + L-aspartate + ammonium => diphosphate + AMP + L-asparagine + H+ (EC 6.3.1.1; ASNSYNA-RXN)
   enzyme: asparagine synthetase, encoded by 001768F.G3, 006605F.G4, 001593F.G2, 002118F.G7, 001768F.G2, 002215F.G11, 004482F.G9, 007476F.G4, 003546F.G9, 005742F.G3, 000023F.G1, 003546F.G10

Genes (12): 001768F.G3, 006605F.G4, 001593F.G2, 002118F.G7, 001768F.G2, 002215F.G11, 004482F.G9, 007476F.G4, 003546F.G9, 005742F.G3, 000023F.G1, 003546F.G10

Identifier: ASPARAGINESYN-PWY
Synonyms: L-asparagine - L-aspartate pathway
Pathway class: L-asparagine Biosynthesis
Part of: superpathway of L-asparagine biosynthesis
Evidence in the reference record: experimental
